photosynthesis light reactions

Organism: Salvia miltiorrhiza Bunge
Source: RedsageCyc enzyme list, placed on PMN pathways by enzyme name (computationally predicted pathway/genome database)

Steps:
1. hν [cytosol] + 2 plastoquinone + 4 H+ [out] + 2 H2O [in] => 2 plastoquinol + 4 H+ [in] + dioxygen [in] (EC 1.10.3.9; PSII-RXN)
   enzyme: photosystem II, encoded by SMIL_00022028, SMIL_00006718, SMIL_00005791, SMIL_00007226, SMIL_00016796, SMIL_00009752, SMIL_00003890, SMIL_00019024, SMIL_00021149
2. a plastoquinol + 2 oxidized plastocyanin [in] + 2 H+ [out] => a plastoquinone + 4 H+ [in] + 2 reduced plastocyanin [in] (EC 7.1.1.6; PLASTOQUINOL--PLASTOCYANIN-REDUCTASE-RXN)
   no enzyme is linked to this step in the database
3. hν [cytosol] + a reduced plastocyanin [in] + an oxidized ferredoxin [iron-sulfur] cluster [out] => an oxidized plastocyanin [in] + a reduced ferredoxin [iron-sulfur] cluster [out] (EC 1.97.1.12; RXN-15479)
   enzyme: photosystem I, encoded by SMIL_00010771, SMIL_00026088, SMIL_00004008, SMIL_00014415
4. NADP+ [out] + H+ [out] + 2 reduced ferredoxin [iron-sulfur] cluster [out] <=> 2 oxidized ferredoxin [iron-sulfur] cluster [out] + NADPH [out] (EC 1.18.1.2; 1.18.1.2-RXN)
   enzyme: ferredoxin-NADP+ reductase, encoded by SMIL_00000250, SMIL_00017320, SMIL_00013247, SMIL_00013248, SMIL_00001063

Genes (18): SMIL_00022028, SMIL_00006718, SMIL_00005791, SMIL_00007226, SMIL_00016796, SMIL_00009752, SMIL_00003890, SMIL_00019024, SMIL_00021149, SMIL_00010771, SMIL_00026088, SMIL_00004008, SMIL_00014415, SMIL_00000250, SMIL_00017320, SMIL_00013247, SMIL_00013248, SMIL_00001063

Identifier: PWY-101
Pathway class: Electron Transfer Chains; Photosynthesis
Part of: oxygenic photosynthesis
Expected taxonomic range: Cyanobacteriota; Dictyochophyceae; Glaucocystophyceae; Chlorarachniophyceae; Raphidophyceae; Eustigmatophyceae; Dinophyceae; Chromerida; Bacillariophyta; Cryptophyta; Haptophyceae; Xanthophyceae; Chlorophyta; Euglenozoa; Rhodophyta; Phaeophyceae; Chrysophyceae; Bacteria; Viridiplantae
Evidence in the reference record: experimental

Summary (from the reference record of this pathway):
Photosynthesis is composed of two processes, the light reactions and the dark reactions. The light reactions take place in the two photosystems - photosystem I and photosystem II, where light energy is harvested and is used to power the transfer of electrons from water, via a series of electron donors and acceptors, to the final acceptor NADP+, which is reduced to NADPH. The NADPH generated by the light reactions is used for sugar synthesis in the dark reactions. The light reactions also generate a proton motive force across the thylakoid membrane, and the proton gradient is used to synthesize ATP. There are two general chemical reactions involved in the light reactions: water oxidation in photosystem II, and NADP reduction in photosystem I. Both of the photosystems are large multiprotein complexes contained within the thylakoid membranes of all types of plants, algae and cyanobacteria, and both photosystems capture the light by means of large antennae systems, consisting of chlorophylls and carotenoids. Photosystem II (PSII) utilizes solar energy for splitting water molecules, and transfers the electrons obtained from the water molecule via an electron transfer chain that ends with a plastoquinone. The excitation of the photosystem II reaction center (RC) via light absorption by chlorophylls in the antenna drives the transfer of a very high potential electron from the cluster of four chlorophylls bound to the D1- and D2-proteins (known as P680) to a pheophytin acceptor, resulting in a P680* radical. The radical transfers the electron to a firmly bound a plastoquinone (PQ) called QA, which transfers it to a second, not firmly bound PQ, called QB. When QB is fully reduced and protonated to PLASTOQUINOL-1 (PQH2) form, it diffuses from the QB-binding site into the lipid matrix of the membrane (for more information see photosystem II). The path between the two photosystems is not direct. The QB plastoquinone first transfers the electrons to a third complex, the plastoquinol--plastocyanin reductase (better known as the cytochrome b6f complex monomer), where the electrons are transferred to the protein plastocyanin. Finally plastocyanin travels to photosystem I, and delivers the electrons to one of its components, P700, which is located on the inside of the thylakoids (the lumen). photosystem I (PS I) catalyzes the light driven electron transfer from plastocyanin to a ferredoxin, which is on the stromal side of the membrane. As in photosystem II, photosystem I performs both light capturing and electron transfer. The light capturing is performed by the large antenna system that consists of 90 antenna chlorophylls and 22 carotenoids. The electron transport chain consists of six chlorophylls, two phylloquinones and three [4Fe-4S] iron-sulfur clusters. The electron transfer chain of PS I starts with P700, a heterodimer of a chlorophyll a and a chlorophyll a' (the C13 epimer of chlorophyll a). As in photosystem II, a high energy electron is removed from P700 after excitation by light, and that electron is transferred through the system. The role of the electron delivered from photosystem II by plastocyanin is to re-reduce P700. From P700 the electron is transferred stepwise to A (a chlorophyll a molecule), A0 (another chlorophyll a molecule), A1 (a phylloquinone molecule) and then through three 4Fe4S clusters, named FX, FA and FB. From the terminal 4Fe4S cluster, FB, the electron is transferred to the 2Fe2S cluster of a ferredoxin, which leaves photosystem I and transfers the electron to the ferredoxin-NADP oxidoreductase (EC 1.18.1.2), where NADP+ is finally reduced to NADPH. Under conditions of iron limitation, a flavodoxin may replace the ferredoxin [PMID 15977059]. Cyanobacterial PS I can exist in both trimeric and monomeric forms. The trimeric form has been shown to be the prominent oligomeric state at low light intensity. The monomeric unit of PSI from Synechococcus elongatus consists of 12 protein subunits, to which 127 cofactors are non-covalently bound. Some components of photosystem I and photosystem II in plants are different from those in photosynthetic microbes.
